A KEGG organism pathway
Organism: Lodderomyces beijingensis (Eukaryotes > Fungi > Ascomycetes > Pichiomycetes)
Genes are placed on KEGG's reference pathway by orthology. The organism may not use every step.

## Reaction sequence 1
(1) 2-Oxoglutarate + Acetyl-CoA => (R)-2-Hydroxybutane-1,2,4-tricarboxylate. Acetyl-CoA + H2O + 2-Oxoglutarate <=> (R)-2-Hydroxybutane-1,2,4-tricarboxylate + CoA (R00271, EC 2.3.3.14). Catalysed by homocitrate synthase: LYS21 (92207809), LYS22 (92209571).
(2) (R)-2-Hydroxybutane-1,2,4-tricarboxylate <=> (Z)-But-1-ene-1,2,4-tricarboxylate. (R)-2-Hydroxybutane-1,2,4-tricarboxylate <=> (Z)-But-1-ene-1,2,4-tricarboxylate + H2O (R03444, EC 4.2.1.-). Catalysed by homoaconitase: ACO2 (92206901).
(3) (Z)-But-1-ene-1,2,4-tricarboxylate <=> Homoisocitrate. Homoisocitrate <=> (Z)-But-1-ene-1,2,4-tricarboxylate + H2O (R04371, EC 4.2.1.36). Catalysed by homoaconitate hydratase: LYS4 (92209228).
(4) Homoisocitrate <=> 2-Oxoadipate. Homoisocitrate + NAD+ <=> 2-Oxoadipate + CO2 + NADH + H+ (R01934, EC 1.1.1.87). Catalysed by homoisocitrate dehydrogenase: LYS12 (92206101).
(5) 2-Oxoadipate <=> L-2-Aminoadipate. L-2-Aminoadipate + 2-Oxoglutarate <=> 2-Oxoadipate + L-Glutamate (R01939, EC 2.6.1.39). Catalysed by aromatic amino acid aminotransferase I / 2-aminoadipate transaminase: ARO8 (92209718).
(6) L-2-Aminoadipate => L-2-Aminoadipate adenylate. L-2-Aminoadipate + ATP <=> L-2-Aminoadipate adenylate + Diphosphate (R03098, EC 1.2.1.95). Catalysed by L-2-aminoadipate reductase: LYS2 (92208092).
(7) L-2-Aminoadipate adenylate => alpha-Aminoadipoyl-S-acyl enzyme. L-2-Aminoadipate adenylate + Holo-Lys2 <=> alpha-Aminoadipoyl-S-acyl enzyme + AMP (R04863, EC 1.2.1.95). Catalysed by L-2-aminoadipate reductase: LYS2.
(8) alpha-Aminoadipoyl-S-acyl enzyme => L-2-Aminoadipate 6-semialdehyde. alpha-Aminoadipoyl-S-acyl enzyme + NADPH + H+ <=> L-2-Aminoadipate 6-semialdehyde + Holo-Lys2 + NADP+ (R04390, EC 1.2.1.95). Catalysed by L-2-aminoadipate reductase: LYS2.
(9) L-2-Aminoadipate 6-semialdehyde <=> N6-(L-1,3-Dicarboxypropyl)-L-lysine. N6-(L-1,3-Dicarboxypropyl)-L-lysine + NADP+ + H2O <=> L-Glutamate + L-2-Aminoadipate 6-semialdehyde + NADPH + H+ (R02315, EC 1.5.1.10). Catalysed by saccharopine dehydrogenase (NADP+, L-glutamate forming): LYS9 (92208409).
(10) N6-(L-1,3-Dicarboxypropyl)-L-lysine <=> L-Lysine. N6-(L-1,3-Dicarboxypropyl)-L-lysine + NAD+ + H2O <=> L-Lysine + 2-Oxoglutarate + NADH + H+ (R00715, EC 1.5.1.7). Catalysed by saccharopine dehydrogenase (NAD+, L-lysine forming): LYS1 (92210479).

## Further reactions
  L-Aspartate => 4-Phospho-L-aspartate. ATP + L-Aspartate <=> ADP + 4-Phospho-L-aspartate (R00480, EC 2.7.2.4). Catalysed by aspartate kinase: HOM3 (92209205).
  4-Phospho-L-aspartate => L-Aspartate 4-semialdehyde. L-Aspartate 4-semialdehyde + Orthophosphate + NADP+ <=> 4-Phospho-L-aspartate + NADPH + H+ (R02291, EC 1.2.1.11). Catalysed by aspartate-semialdehyde dehydrogenase: HOM2 (92205561).
  L-Homoserine <=> L-Aspartate 4-semialdehyde. L-Homoserine + NAD+ <=> L-Aspartate 4-semialdehyde + NADH + H+ (R01773, EC 1.1.1.3). Catalysed by homoserine dehydrogenase: HOM6 (92208013).
  L-Homoserine <=> L-Aspartate 4-semialdehyde. L-Homoserine + NADP+ <=> L-Aspartate 4-semialdehyde + NADPH + H+ (R01775, EC 1.1.1.3). Catalysed by homoserine dehydrogenase: HOM6.

The pathway described above: Lysine biosynthesis - Lodderomyces beijingensis
KEGG pathway lbg00300
Class: Metabolism > Amino acid metabolism

## Modules complete in this genome
  Lysine biosynthesis, AAA pathway, 2-oxoglutarate => 2-aminoadipate => lysine (M00030)
  Lysine biosynthesis, 2-oxoglutarate => 2-oxoadipate (M00433)
